One subsystem of Afu_draft (panAsp-GEM), a genome-scale metabolic model of Aspergillus fumigatus: 10 reactions and 8 genes.
The model file names no subsystems; reactions are grouped by the subsystem or pathway that their identifiers have in BiGG, VMH, KEGG or MetaCyc, so a group may be only a fragment of its pathway.

- S-adenosyl-L-methionine + Protein C-terminal S-farnesyl-L-cysteine ⇌ S-adenosyl-L-homocysteine + Protein C-terminal S-farnesyl-L-cysteine methyl ester in the cytoplasm. S-Adenosyl-L-methionine:protein-C-terminal-S-farnesyl-L-cysteine O-methyltransferase (EC 2.1.1.100), encoded by cluster_12435.
- 2-trans,6-trans-farnesyl diphosphate + 3 isopentenyl diphosphate → 3 diphosphate + all-trans-Hexaprenyl diphosphate in the mitochondrion. (2E,6E)-farnesyl-diphosphate:isopentenyl-diphosphate farnesyltranstransferase (adding 3 isopentenyl units) (EC 2.5.1.83), encoded by cluster_1124.
- 2 isopentenyl diphosphate + geranylgeranyl diphosphate → 2 diphosphate + all-trans-Hexaprenyl diphosphate in the mitochondrion. geranylgeranyl-diphosphate:isopentenyl-diphosphate transferase (adding 2 isopentenyl units) (EC 2.5.1.82), encoded by cluster_1124.
- H2O + oxygen + Farnesylcysteine ⇌ L-cysteine + H2O2 + (2E,6E)-farnesal in the extracellular. S-(2E,6E)-farnesyl-L-cysteine oxidase (EC 1.8.3.5, 1.8.3.6), encoded by cluster_5420.
- Protein C-terminal CAAX + 2-trans,6-trans-farnesyl diphosphate ⇌ diphosphate + S-Farnesyl protein in the nucleus. farnesyl-diphosphate:protein-cysteine farnesyltransferase (EC 2.5.1.58), encoded by cluster_10479 and cluster_3423.
- Protein C-terminal CAAX + 2-trans,6-trans-farnesyl diphosphate ⇌ diphosphate + S-Farnesyl protein in the cytoplasm. farnesyl-diphosphate:protein-cysteine farnesyltransferase (EC 2.5.1.58), encoded by cluster_10479 and cluster_3423.
- 2-trans,6-trans-farnesyl diphosphate + Protein C-terminal CAAX ⇌ diphosphate + S-Farnesyl protein in the mitochondrion. farnesyl-diphosphate:protein-cysteine farnesyltransferase (EC 2.5.1.58), encoded by cluster_10479 and cluster_3423.
- 2 NADPH + (S)-3-hydroxy-3-methylglutaryl-CoA → 2 NADP(+) + CoA + (R)-mevalonate in the cytoplasm. (R)-Mevalonate:NADP+ oxidoreductase (CoA acylating) (EC 1.1.1.34), encoded by cluster_136 or cluster_307.
- 2-trans,6-trans-farnesyl diphosphate + 2 isopentenyl diphosphate → 2 diphosphate + Dehydrodolichol diphosphate in the cytoplasm. (2E,6E)-farnesyl-diphosphate:isopentenyl-diphosphate cistransferase (adding 10-55 isopentenyl units) (EC 2.5.1.87), encoded by cluster_9042.
- 2-trans,6-trans-farnesyl diphosphate + 2 isopentenyl diphosphate → 2 diphosphate + Dehydrodolichol diphosphate in the mitochondrion. (2E,6E)-farnesyl-diphosphate:isopentenyl-diphosphate cistransferase (adding 10-55 isopentenyl units) (EC 2.5.1.87), encoded by cluster_9042.

Genes: cluster_12435, cluster_1124, cluster_5420, cluster_10479, cluster_3423, cluster_136, cluster_307, cluster_9042

Subsystem: Terpenoid backbone biosynthesis